Organism: Ovis aries

Ligands in cell-cell communication lists:
SERPINF1: listed by ConnectomeDB2025; inferred from the human pair; PMID 18191271

Receptor: PNPLA2